# Klebsiella pneumoniae AR_0049

Carbohydrate-active enzymes of this genome, by CAZy family (locus or protein name [GenBank protein]).
Taxonomy ID: 573
Lineage: cellular organisms; Bacteria; Pseudomonadati; Pseudomonadota; Gammaproteobacteria; Enterobacterales; Enterobacteriaceae; Klebsiella; complex; Klebsiella pneumoniae
Glycoside Hydrolases (GH) in 66 proteins; GlycosylTransferases (GT) in 41 proteins; Polysaccharide Lyases (PL) in 1 proteins; Carbohydrate Esterases (CE) in 5 proteins; Carbohydrate-Binding Modules (CBM) in 12 proteins

GH1 (7): AM428_09015 [APR46831.1]; AM428_09990 [APR47018.1]; AM428_12930 [APR47569.1]; AM428_08580 [APR46748.1]; AM428_11615 [APR47323.1]; AM428_23125 [APR49434.1]; AM428_09900 [APR47001.1]
GH2 (1): AM428_18485 (LacZ) [APR48566.1]
GH3 (2): AM428_12970 [APR47576.1]; AM428_21385 [APR49113.1]
GH4 (7): AM428_18030 [APR48481.1]; AM428_20080 [APR48868.1]; AM428_04095 [APR45908.1]; AM428_20650 [APR48973.1]; AM428_01770 [APR45491.1]; AM428_01005 [APR50418.1]; AM428_04480 [APR45981.1]
GH5+CBM35 (1): AM428_09895 [APR47000.1]
GH8 (2): AM428_05220 [APR46116.1]; AM428_05180 [APR46109.1]
GH13 (4): AM428_00995 [APR45348.1]; AM428_17145 [APR48321.1]; AM428_04905 [APR46061.1]; AM428_13920 [APR47732.1]
GH18 (1): AM428_20885 [APR49018.1]
GH19 (1): AM428_11550 [APR47310.1]
GH23 (6): AM428_02115 [APR45555.1]; AM428_08230 [APR46680.1]; AM428_28230 [APR50624.1]; AM428_11040 [APR47212.1]; AM428_19750 [APR48802.1]; AM428_14565 (EmtA) [APR47851.1]
GH23+CBM50+CBM50 (1): AM428_26915 [APR50130.1]
GH24 (4): AM428_22825 [APR49376.1]; AM428_25390 [APR49843.1]; AM428_10600 [APR47130.1]; AM428_19845 [APR48821.1]
GH31 (2): AM428_04470 [APR45979.1]; AM428_23090 [APR49428.1]
GH32 (2): AM428_08955 [APR46819.1]; AM428_25030 [APR49775.1]
GH33 (1): AM428_18365 [APR48544.1]
GH36 (1): AM428_03455 [APR45791.1]
GH37 (2): AM428_14575 [APR47853.1]; AM428_05295 [APR46131.1]
GH42 (1): AM428_25855 [APR49928.1]
GH43 (1): AM428_27530 [APR50240.1]
GH43+CBM91 (2): AM428_00505 [APR45256.1]; AM428_07780 [APR46599.1]
GH53 (1): AM428_25860 [APR49929.1]
GH77 (1): AM428_05735 [APR46214.1]
GH78 (2): AM428_17220 [APR48336.1]; AM428_16860 [APR48265.1]
GH102 (1): AM428_09385 [APR46902.1]
GH103 (1): AM428_10080 [APR47036.1]
GH105 (1): AM428_14085 [APR47762.1]
GH186 (2): AM428_21605 (MdoG) [APR49157.1]; AM428_16550 (MdoD) [APR48207.1]
GHnc (4): AM428_28630 [APR50657.1]; AM428_04915 [APR46062.1]; AM428_07970 [APR46632.1]; AM428_21430 [APR49122.1]
GT2 (9): AM428_01700 [APR45478.1]; AM428_04715 [APR46023.1]; AM428_05210 (BcsA) [APR46115.1]; AM428_05410 [APR46152.1]; AM428_21600 [APR49156.1]; AM428_13490 [APR47661.1]; AM428_05160 [APR46105.1]; AM428_04780 [APR46036.1]; AM428_04705 [APR46021.1]
GT4 (7): AM428_04720 [APR46024.1]; AM428_04725 [APR46025.1]; AM428_13535 [APR47670.1]; AM428_13460 [APR47656.1]; AM428_13470 [APR50495.1]; AM428_13530 [APR47669.1]; AM428_13465 [APR47657.1]
GT4+GT4 (1): AM428_13525 [APR47668.1]
GT5 (1): AM428_05680 [APR46203.1]
GT9 (5): AM428_04740 [APR46028.1]; AM428_04755 [APR46031.1]; AM428_04730 [APR46026.1]; AM428_04760 [APR46032.1]; AM428_20995 [APR49040.1]
GT19 (1): AM428_27070 [APR50154.1]
GT20 (1): AM428_14070 [APR47759.1]
GT26 (1): AM428_02960 [APR45702.1]
GT28 (1): AM428_27635 [APR50261.1]
GT30 (1): AM428_04710 [APR46022.1]
GT35 (2): AM428_05730 [APR46213.1]; AM428_05685 [APR46204.1]
GT51 (4): AM428_06720 [APR46398.1]; AM428_27230 [APR50184.1]; AM428_05835 [APR46232.1]; AM428_11210 [APR47244.1]
GT56 (1): AM428_02970 [APR45704.1]
GT73 (1): AM428_04750 [APR46030.1]
GT83 (1): AM428_05425 [APR46155.1]
GT119 (2): AM428_27640 [APR50262.1]; AM428_24105 [APR49599.1]
GT120 (1): AM428_02965 [APR45703.1]
GT121 (1): AM428_04745 [APR46029.1]
PL22 (1): AM428_08920 [APR46812.1]
CE4 (1): AM428_17435 [APR48376.1]
CE4+GH153 (1): AM428_01695 (PgaB) [APR50425.1]
CE8 (1): AM428_23445 [APR49493.1]
CE9 (1): AM428_23930 [APR49573.1]
CE11 (1): AM428_27605 [APR50255.1]
CBM34+GH13 (1): AM428_26310 [APR50017.1]
CBM41+CBM48+GH13 (1): AM428_27255 [APR50188.1]
CBM48+GH13 (1): AM428_05670 [APR46201.1]
CBM50 (4): AM428_08655 [APR46762.1]; AM428_17790 [APR48440.1]; AM428_14175 [APR47780.1]; AM428_09720 (NlpD) [APR46967.1]